Organism: Sporormia fimetaria CBS 119925. Proteins placed by automatic annotation (unreviewed entries).

Sub-pathway: all-trans-phytoene from geranylgeranyl diphosphate
Step 1 of 1: 15-cis-phytoene synthase (EC 2.5.1.32); lycopene beta-cyclase (EC 5.5.1.19). Genes: M011DRAFT_482266 (A0A6A6UU30)
  2 (2E,6E,10E)-geranylgeranyl diphosphate = 15-cis-phytoene + 2 diphosphate [RHEA:34475]
  gamma-carotene = all-trans-beta-carotene [RHEA:32239]
  all-trans-lycopene = gamma-carotene [RHEA:32219]

Pathway: phytoene biosynthesis (carotenoid biosynthesis) in Sporormia fimetaria CBS 119925.
